One subsystem of Gut microbiome atlas model msp_0701, a genome-scale metabolic model of unclassified Pseudoflavonifractor (metagenomic species pangenome msp_0701): 7 reactions.
The model file names no subsystems; reactions are grouped by the subsystem or pathway that their identifiers have in BiGG, VMH, KEGG or MetaCyc, so a group may be only a fragment of its pathway.

1. Isocitrate:NADP+ oxidoreductase (decarboxylating), EC 1.1.1.42
   NADP + Isocitrate → NADPH + CO2 + 2-Oxoglutarate  (cytosol)

2. glutathione hydralase (periplasmic), EC 2.3.2.2, 3.4.11.4
   H2O + GSH ⇌ L-Glutamate + Cys-Gly  (cytosol)

3. membrane alanyl aminopeptidase, EC 3.4.11.2, 3.4.11.1, 3.4.11.23, 3.4.13.3
   H2O + Cys-Gly ⇌ Glycine + L-Cysteine  (cytosol)

4. (5-L-Glutamyl)-L-amino-acid 5-glutamyltransferase (cyclizing), EC 2.3.2.4
   gamma-Glutamylcysteine → L-Cysteine + 5-Oxoproline  (cytosol)

5. (5-L-Glutamyl)-L-amino-acid 5-glutamyltransferase (cyclizing), EC 2.3.2.4
   (5-L-Glutamyl)-L-amino acid → 5-Oxoproline + L-Amino acid  (cytosol)

6. 2'-deoxyribonucleoside-diphosphate:tryparedoxin-disulfide, EC 1.17.4.1
   H2O + 2'-Deoxyribonucleoside diphosphate + Tryparedoxin disulfide → 2 H+ + Ribonucleoside diphosphate + Tryparedoxin  (cytosol)

7. 2'-deoxyribonucleoside-diphosphate:trypanothione-disulfide, EC 1.17.4.1
   TSH + Ribonucleoside diphosphate → H2O + TSST + 2'-Deoxyribonucleoside diphosphate  (cytosol)

Subsystem: Glutathione metabolism